Organism: Spirodela polyrhiza
Source: MapMan bin assignment (PLAZA 5.0)

Genes assigned to this bin (7):
Spipo10G0053500, Spipo11G0066200, Spipo29G0029900, Spipo4G0048100, Spipo4G0113900, Spipo6G0047100, Spipo8G0014400

MapMan bin: Phytohormone action > signalling peptides > CRP (cysteine-rich-peptide) category > RALF/RALFL-peptide activity > RALF/RALFL-precursor polypeptide
Identifier: 11.10.2.4.1
Parent bin: Phytohormone action > signalling peptides > CRP (cysteine-rich-peptide) category > RALF/RALFL-peptide activity
